Tartrate degradation in Reyranella soli

Class: Carbohydrate acid metabolism. Proteins placed by automatic annotation (unreviewed entries).

Sub-pathway: 2-hydroxy-3-oxosuccinate from L-tartrate
Step 1 of 1: tartrate dehydrogenase (EC 1.1.1.93); D-malate dehydrogenase (decarboxylating) (EC 1.1.1.83); tartrate decarboxylase (EC 4.1.1.73). Genes: RSO01_19660 (A0A512N742)
  (2R,3R)-tartrate + NAD(+) = 2-hydroxy-3-oxosuccinate + NADH + H(+) [RHEA:15209]
  (R)-malate + NAD(+) = pyruvate + CO2 + NADH [RHEA:18365]
  tartrate + NAD(+) = 2-hydroxy-3-oxosuccinate + NADH + H(+) [RHEA:18853]
  (2R,3S)-tartrate + NAD(+) = 2-hydroxy-3-oxosuccinate + NADH + H(+) [RHEA:16457]
  (2R,3R)-tartrate + H(+) = (R)-glycerate + CO2 [RHEA:13317]
Step 1 of 1: D-malate dehydrogenase (decarboxylating) (EC 1.1.1.83); tartrate dehydrogenase (EC 1.1.1.93); tartrate decarboxylase (EC 4.1.1.73). Genes: RSO01_65410 (A0A512NKB1)
  (R)-malate + NAD(+) = pyruvate + CO2 + NADH [RHEA:18365]
  (2R,3R)-tartrate + NAD(+) = 2-hydroxy-3-oxosuccinate + NADH + H(+) [RHEA:15209]
  (2R,3R)-tartrate + H(+) = (R)-glycerate + CO2 [RHEA:13317]
  tartrate + NAD(+) = 2-hydroxy-3-oxosuccinate + NADH + H(+) [RHEA:18853]
  (2R,3S)-tartrate + NAD(+) = 2-hydroxy-3-oxosuccinate + NADH + H(+) [RHEA:16457]
